Organism: Rickettsia monacensis. Proteins placed by automatic annotation (unreviewed entries).

Member: phosphatidylglycerol--prolipoprotein diacylglyceryl transferase (EC 2.5.1.145). Genes: lgt (RMONA_02455, A0A0B7IY78)
  L-cysteinyl-[prolipoprotein] + a 1,2-diacyl-sn-glycero-3-phospho-(1'-sn-glycerol) = an S-1,2-diacyl-sn-glyceryl-L-cysteinyl-[prolipoprotein] + sn-glycerol 1-phosphate + H(+) [RHEA:56712]

Pathway: lipoprotein biosynthesis (diacylglyceryl transfer) (protein modification) in Rickettsia monacensis.
